EMBL GEMs Nonomuraea jiangxiensis CGMCC 4 6533: Pentose and glucuronate interconversions
Organism: Nonomuraea jiangxiensis CGMCC 4 6533
4 reactions and 3 genes.
The model file names no subsystems; reactions are grouped by the subsystem or pathway that their identifiers have in BiGG, VMH, KEGG or MetaCyc, so a group may be only a fragment of its pathway.

reaction | equation | compartment | EC | gene rule | PMID
ABFA: Alpha-N-arabinofuranosidase | 2 H2O + Alpha-L-Arabinan (3 subunits) -> 3 L-Arabinose | extracellular space | - | WP_090942480.1 | -
Rbtt2: Ribitol transport in via proton symporter | H+ [extracellular space] + Ribitol [extracellular space] -> H+ [cytosol] + Ribitol [cytosol] | several | - | - | -
RBTDG: Ribitol dehydrogenase | Nicotinamide adenine dinucleotide + Ribitol <-> H+ + Nicotinamide adenine dinucleotide - reduced + D-Ribulose | cytosol | 1.1.1.56 | WP_090931647.1 | -
RBK_Dr: RBK Dr | ATP + D-Ribulose -> ADP + H+ + D-Ribulose 5-phosphate | cytosol | 2.7.1.16, 2.7.1.47 | WP_090946479.1 | -

Genes: WP_090942480.1, WP_090946479.1, WP_090931647.1